Oxidative phosphorylation - Cronobacter dublinensis
KEGG pathway cdm00190
Organism: Cronobacter dublinensis (Prokaryotes > Bacteria > Enterobacteria > Cronobacter)
Derived from the reference map by orthology, which does not show that the pathway is active here.
Class: Metabolism > Energy metabolism

Reactions
  Succinate + Quinone => Fumarate + Hydroquinone. Quinone + Succinate <=> Hydroquinone + Fumarate (R02164, EC 1.3.5.1). Catalysed by succinate dehydrogenase flavoprotein subunit: sdhA (AFK67_06325); succinate dehydrogenase iron-sulfur subunit: sdhB (AFK67_06330); succinate dehydrogenase cytochrome b subunit: sdhC (AFK67_06315); succinate dehydrogenase membrane anchor subunit: sdhD (AFK67_06320); succinate dehydrogenase flavoprotein subunit: AFK67_18130; succinate dehydrogenase iron-sulfur subunit: AFK67_18135; succinate dehydrogenase subunit C: AFK67_18140; succinate dehydrogenase subunit D: AFK67_18145.
  Ubiquinone + NADH + H+ => Ubiquinol + NAD+. Ubiquinone + NADH + H+ + 4 H+ <=> Ubiquinol + NAD+ + 4 H+ (R11945, EC 7.1.1.2). Catalysed by NADH-quinone oxidoreductase subunit A: AFK67_14210; NADH-quinone oxidoreductase subunit B: AFK67_14205; NADH-quinone oxidoreductase subunit E: AFK67_14195; NADH-quinone oxidoreductase subunit F: AFK67_14190; NADH-quinone oxidoreductase subunit G: AFK67_14185; NADH-quinone oxidoreductase subunit H: AFK67_14180; NADH-quinone oxidoreductase subunit I: AFK67_14175; NADH-quinone oxidoreductase subunit J: AFK67_14170; NADH-quinone oxidoreductase subunit K: AFK67_14165; NADH-quinone oxidoreductase subunit L: AFK67_14160; NADH-quinone oxidoreductase subunit M: AFK67_14155; NADH-quinone oxidoreductase subunit N: AFK67_14150; NADH-quinone oxidoreductase subunit C/D: AFK67_14200.

Other genes on the map
  AFK67_08045: NADH dehydrogenase [K03885; EC 1.6.5.9]
  AFK67_05025: protoheme IX farnesyltransferase [K02257; EC 2.5.1.141]
  AFK67_05030: cytochrome o ubiquinol oxidase subunit IV [K02300]
  AFK67_05035: cytochrome o ubiquinol oxidase subunit III [K02299]
  AFK67_05040: cytochrome o ubiquinol oxidase subunit I [K02298; EC 7.1.1.3]
  AFK67_05045: cytochrome o ubiquinol oxidase subunit II [K02297; EC 7.1.1.3]
  AFK67_09465: cytochrome D ubiquinol oxidase subunit I [K00425; EC 7.1.1.7]
  AFK67_06355: cytochrome d terminal oxidase subunit 1 [K00425; EC 7.1.1.7]
  AFK67_04680: cytochrome D ubiquinol oxidase subunit I [K00425; EC 7.1.1.7]
  AFK67_09460: ubiquinol oxidase subunit II [K00426; EC 7.1.1.7]
  AFK67_06360: cytochrome d ubiquinol oxidase subunit 2 [K00426; EC 7.1.1.7]
  AFK67_04675: cytochrome D oxidase subunit II [K00426; EC 7.1.1.7]
  AFK67_00040: ATP F0F1 synthase subunit alpha [K02111; EC 7.1.2.2, 7.2.2.1]
  AFK67_00050: ATP synthase F0F1 subunit beta [K02112; EC 7.1.2.2, 7.2.2.1]
  AFK67_00045: ATP F0F1 synthase subunit gamma [K02115]
  AFK67_00035: ATP F0F1 synthase subunit delta [K02113]
  atpC (AFK67_00055): ATP synthase F0F1 subunit epsilon [K02114]
  AFK67_00020: ATP synthase F0F1 subunit A [K02108]
  AFK67_00030: ATP F0F1 synthase subunit B [K02109]
  AFK67_00025: ATP F0F1 synthase subunit C [K02110]
  AFK67_17800: inorganic pyrophosphatase [K01507; EC 3.6.1.1]
  AFK67_15060: polyphosphate kinase [K00937; EC 2.7.4.1]

Modules complete in this genome
  Fumarate reductase, prokaryotes (M00150)
  NADH:quinone oxidoreductase, prokaryotes (M00144)
  Succinate dehydrogenase, prokaryotes (M00149)
  Cytochrome o ubiquinol oxidase (M00417)
  F-type ATPase, prokaryotes and chloroplasts (M00157)
